XMP biosynthesis via de novo pathway in Salinimonas sediminis

Class: Purine metabolism. Proteins placed by automatic annotation (unreviewed entries).

Sub-pathway: XMP from IMP
Step 1 of 1: IMP dehydrogenase (EC 1.1.1.205). Genes: guaB (D0Y50_13470, A0A346NP05)
  IMP + NAD(+) + H2O = XMP + NADH + H(+) [RHEA:11708]
